Menaquinone biosynthesis in Oceanihabitans IOP 32

Genome GCF_009498295.1 (Bacteroidota); 7 of 12 orthologous groups present.

- MenF, Isochorismate synthase (COG1169; EC 5.4.4.2): FEZ18_RS13450 (WP_153268796.1, 373 aa)
  chorismate = isochorismate
- MenD, 2-succinyl-5-enolpyruvyl-6-hydroxy-3-cyclohexene-1-carboxylate synthase (COG1165; EC 2.2.1.9): FEZ18_RS13455 (WP_153268797.1, 559 aa)
  isochorismate + 2-oxoglutarate + H(+) = 5-enolpyruvoyl-6-hydroxy-2-succinyl-cyclohex-3-ene-1-carboxylate + CO2
- MenH, 2-succinyl-6-hydroxy-2,4-cyclohexadiene-1-carboxylate synthase (COG0596; EC 4.2.99.20): FEZ18_RS03600 (WP_153267056.1, 254 aa), FEZ18_RS04040 (WP_153267135.1, 258 aa), FEZ18_RS07430 (WP_153267734.1, 261 aa), FEZ18_RS07445 (WP_153267737.1, 315 aa), FEZ18_RS07890 (WP_194269461.1, 258 aa), FEZ18_RS08535 (WP_153267932.1, 305 aa), FEZ18_RS12860 (WP_153268689.1, 275 aa)
  5-enolpyruvoyl-6-hydroxy-2-succinyl-cyclohex-3-ene-1-carboxylate = (1R,6R)-6-hydroxy-2-succinyl-cyclohexa-2,4-diene-1-carboxylate + pyruvate
- MenE/FadK, O-succinylbenzoic acid-CoA ligase (COG0318; EC 6.2.1.26): FEZ18_RS07450 (WP_153267738.1, 501 aa), FEZ18_RS13725 (WP_153268847.1, 359 aa), FEZ18_RS14225 (WP_153268939.1, 493 aa)
  2-succinylbenzoate + ATP + CoA = 2-succinylbenzoyl-CoA + AMP + diphosphate
- MenB, 1,4-dihydroxy-2-naphthoyl-CoA synthase (COG0447; EC 4.1.3.36): FEZ18_RS13700 (WP_153268842.1, 279 aa)
  2-succinylbenzoyl-CoA + H(+) = 1,4-dihydroxy-2-naphthoyl-CoA + H2O
- FadM, 1,4-dihydroxy-2-naphthoyl-CoA hydrolase (COG0824; EC 3.1.2.28): FEZ18_RS14580 (WP_153269003.1, 131 aa)
  1,4-dihydroxy-2-naphthoyl-CoA + H2O = 1,4-dihydroxy-2-naphthoate + CoA + H(+)
- MenA, 1,4-dihydroxy-2-naphthoate polyprenyltransferase (COG1575; EC 2.5.1.74): FEZ18_RS13705 (WP_153268843.1, 300 aa)
  an all-trans-polyprenyl diphosphate + 1,4-dihydroxy-2-naphthoate + H(+) = a 2-demethylmenaquinol + CO2 + diphosphate
Not found in this genome: MenC (COG1441), MqnA (COG1427), Add (COG1816), MtnN (COG0775), MqnD (COG2107)
